Clusters of the STRING functional association network
Organism: Ovis aries

Mixed, incl. Hrd1p ubiquitin ligase ERAD-L complex, and Protein OS-9-like: SEL1L, DERL2, ERLEC1, OS9, DERL1, SEL1L2, SYVN1, LOC106990491, SPATA5, AMFR, C14H19orf48
Hrd1p ubiquitin ligase ERAD-L complex, and Protein OS-9-like: SEL1L, DERL2, OS9, DERL1, SYVN1, AMFR
GET complex, and ER membrane insertion complex: GET4, SGTB, GET1, GET3, CAMLG
Mixed, incl. Repressor of transcription, and Regulation of cellular pH reduction: W5NWV5_SHEEP, CTNNAL1, UBE3A, NFX1, STAMBPL1
Mixed, incl. Protein neddylation, and Protein deneddylation: PPP1R42, ELOB, COPS5, SOCS4, COPS3, COPS4, CAND1, NAE1, W5P1I7_SHEEP, DCUN1D5, VHL, W5P685_SHEEP, ELOC, RNF7, SPSB4, W5PA39_SHEEP, COPS7A, ERCC8, DCAF1, CUL4A, W5PEG8_SHEEP, DCUN1D2, DCAF8, UBA3, DTL, CUL5, DDB1, W5PUH1_SHEEP, CUL4B, DCUN1D3, W5PVR8_SHEEP, SOCS2, APOBEC3Z1, APOBEC3F, SPSB3, CUL2, GPS1, RBX1, COPS6, W5Q945_SHEEP, DCUN1D4, UBE2F, COPS8, NEDD8, LRR1, COPS7B, COPS2
Protein neddylation, and Protein deneddylation: PPP1R42, COPS5, COPS3, COPS4, CAND1, NAE1, W5P1I7_SHEEP, DCUN1D5, W5P685_SHEEP, COPS7A, ERCC8, DCAF1, CUL4A, W5PEG8_SHEEP, DCUN1D2, DCAF8, UBA3, DTL, DDB1, W5PUH1_SHEEP, CUL4B, DCUN1D3, GPS1, RBX1, COPS6, DCUN1D4, UBE2F, COPS8, NEDD8, COPS7B, COPS2
Protein deneddylation, and Cul4B-RING E3 ubiquitin ligase complex: PPP1R42, COPS5, COPS3, COPS4, COPS7A, ERCC8, DCAF1, CUL4A, DCAF8, DTL, DDB1, CUL4B, GPS1, RBX1, COPS6, COPS8, COPS7B, COPS2
Protein deneddylation: COPS5, COPS3, COPS4, GPS1, COPS6, COPS2
Cul4B-RING E3 ubiquitin ligase complex, and Zinc finger, RING-H2-type: ERCC8, DTL, DDB1, CUL4B, RBX1
Protein neddylation: CAND1, NAE1, W5P1I7_SHEEP, DCUN1D5, W5P685_SHEEP, W5PEG8_SHEEP, DCUN1D2, UBA3, W5PUH1_SHEEP, DCUN1D3, UBE2F, NEDD8
Protein neddylation: NAE1, W5P1I7_SHEEP, DCUN1D5, UBA3, UBE2F, NEDD8
Mixed, incl. Elongin complex, and DNA cytosine deamination: ELOB, SOCS4, VHL, ELOC, RNF7, W5PA39_SHEEP, CUL5, SOCS2, APOBEC3Z1, APOBEC3F, CUL2, W5Q945_SHEEP, LRR1
Elongin complex, and VCB complex: ELOB, VHL, ELOC, W5PA39_SHEEP, CUL2, LRR1
Ribosomal protein L12/P1/P2 family, and Dedicator of cytokinesis B, C2 domain: DOCK4, W5P479_SHEEP, RPLP2, RPL3L, RPLP1
Mixed, incl. MAP3K8 (TPL2)-dependent MAPK1/3 activation, and Leucine-rich repeat, cysteine-containing subtype: W5NRJ6_SHEEP, FBXO2, FBXW11, FBXW7, W5P2N2_SHEEP, FBXO11, FBXL19, FBXO4, LOC101103085, KDM2A, FBXL7, FBXL16, SKP1, CAND2, FBXL2, CAND2-2, CUL1, CEP68
Mixed, incl. S-phase kinase-associated protein 1, and F-box-like: W5NRJ6_SHEEP, FBXO2, FBXW11, FBXW7, W5P2N2_SHEEP, FBXO11, FBXL19, FBXO4, KDM2A, SKP1, FBXL2, CUL1
MAP3K8 (TPL2)-dependent MAPK1/3 activation, and Positive regulation of oxidative stress-induced neuron death: FBXO2, FBXW11, FBXW7, FBXO4, SKP1, CUL1
Cul4-RING E3 ubiquitin ligase complex: DCAF4, DDB2, DCAF15, USP24, CRBN, DCAF12, TRPC4AP, IKZF3, DCAF6, DDA1, DCAF5
DDB1- and CUL4-associated factor 8-like, and Ubiquitin-dependent protein catabolic process via the C-end degron rule pathway: DCAF4, DCAF12, TRPC4AP, DCAF6, DCAF5
F-box only protein, and Regulation of axon guidance: FBXO17, W5P7G5_SHEEP, FBXL3, MYCBP2, W5Q851_SHEEP
Mixed, incl. COMM domain, and SOCS box-like domain superfamily: ADCY5, COMMD3, COMMD10, COMMD4, COMMD7, COMMD2, FAM217B, TRIM63, SPSB1, ASB13, ASB6, LOC101123441, FBXO32, CCDC22, FBXO41, ASB9, CCDC93, VPS35L, ASB17, ASB2, VPS26C, ASB14, COMMD6, COMMD8, ARIH2, COMMD9, ASB18, ASB8, COMMD1, COMMD5
COMM domain, and SOCS box-like domain superfamily: COMMD3, COMMD10, COMMD4, COMMD7, COMMD2, SPSB1, ASB6, LOC101123441, CCDC22, ASB9, CCDC93, VPS35L, ASB17, ASB2, VPS26C, COMMD6, COMMD8, COMMD9, ASB18, COMMD1, COMMD5
COMM domain, and Cytoplasmic sequestering of NF-kappaB: COMMD3, COMMD10, COMMD4, COMMD7, COMMD2, CCDC22, CCDC93, COMMD6, COMMD8, COMMD9, COMMD1, COMMD5
COMM domain: COMMD10, COMMD7, COMMD2, COMMD6, COMMD9, COMMD5
SOCS box-like domain superfamily, and Enzyme-substrate adaptor activity: SPSB1, ASB6, ASB9, ASB17, ASB2, ASB18
Mixed, incl. Ariadne domain, and Response to inactivity: TRIM63, ASB13, FBXO32, FBXO41, ASB14, ARIH2
Katanin complex, and KATNB1-like protein 1: KATNB1, KATNA1, W5PMS6_SHEEP, KATNAL1, DCUN1D1
Mixed, incl. Positive regulation of DNA endoreduplication, and Phosphatidate cytidylyltransferase, mitochondrial: STXBP6, MYO16, ZNF318, E2F8, MMS22L, GJA10, TAMM41, TONSL, HINFP, E2F7, W5QBC1_SHEEP, HIVEP3
Phosphatidate cytidylyltransferase, mitochondrial, and Zinc finger CCHC HIVEP-type: STXBP6, MYO16, TAMM41, W5QBC1_SHEEP, HIVEP3
Structural constituent of chromatin: W5NR06_SHEEP, W5NR98_SHEEP, W5NRX3_SHEEP, W5NS71_SHEEP, W5NTE3_SHEEP, H2BU1, HAT1, CMC4, LOC101115386, LOC101115733, W5P5A8_SHEEP, ASF1B, HDAC5, W5PDU9_SHEEP, MYSM1, LOC101105036, LOC106990414, W5PHH3_SHEEP, W5PHI6_SHEEP, W5PHL0_SHEEP, LOC101123670, LOC101108931, W5PNU4_SHEEP, W5PS91_SHEEP, H4C14, LOC101121387, LOC101122148, LOC101115753, H2BC21, H2AC20, RBBP7, H2AC21, CECR2, H2AZ1, H2AZ2, MACROH2A1, HDAC8, H3F3A, W5Q9Y2_SHEEP, W5QAA6_SHEEP, LOC101119426, W5QAW7_SHEEP, LOC101105036-2, LOC101118484, W5QFN3_SHEEP, LOC101105036-3, W5QFN7_SHEEP, H4C6, W5QFP4_SHEEP, W5QFP9_SHEEP, LOC101109919, W5QFR6_SHEEP, HIST1H3A, LOC101115410, LOC101105290, LOC114117289
Structural constituent of chromatin: W5NR06_SHEEP, W5NR98_SHEEP, W5NTE3_SHEEP, H2BU1, HAT1, CMC4, LOC101115386, LOC101115733, W5P5A8_SHEEP, ASF1B, HDAC5, W5PDU9_SHEEP, MYSM1, LOC101105036, LOC106990414, W5PHH3_SHEEP, W5PHI6_SHEEP, W5PHL0_SHEEP, LOC101123670, LOC101108931, W5PNU4_SHEEP, W5PS91_SHEEP, H4C14, LOC101121387, LOC101122148, LOC101115753, H2BC21, H2AC20, RBBP7, H2AC21, CECR2, H2AZ1, H2AZ2, MACROH2A1, HDAC8, H3F3A, W5Q9Y2_SHEEP, LOC101119426, W5QAW7_SHEEP, LOC101105036-2, LOC101118484, W5QFN3_SHEEP, W5QFN7_SHEEP, H4C6, W5QFP4_SHEEP, W5QFP9_SHEEP, LOC101109919, W5QFR6_SHEEP, HIST1H3A, LOC101115410, LOC101105290
Activated PKN1 stimulates transcription of AR (androgen receptor) regulated genes KLK2 and KLK3, and Histone H3: W5NTE3_SHEEP, H2BU1, HAT1, CMC4, LOC101115386, LOC101115733, W5P5A8_SHEEP, ASF1B, HDAC5, W5PDU9_SHEEP, MYSM1, LOC106990414, W5PHH3_SHEEP, W5PHI6_SHEEP, W5PHL0_SHEEP, LOC101123670, LOC101108931, W5PNU4_SHEEP, W5PS91_SHEEP, H4C14, LOC101121387, LOC101115753, H2BC21, H2AC20, RBBP7, H2AC21, CECR2, H2AZ1, H2AZ2, MACROH2A1, HDAC8, H3F3A, W5Q9Y2_SHEEP, LOC101119426, LOC101118484, W5QFN3_SHEEP, W5QFN7_SHEEP, H4C6, W5QFP4_SHEEP, W5QFP9_SHEEP, LOC101109919, W5QFR6_SHEEP, HIST1H3A, LOC101115410, LOC101105290
Nucleosome core, and Subtelomeric heterochromatin assembly: W5NTE3_SHEEP, H2BU1, HAT1, LOC101115386, LOC101115733, W5P5A8_SHEEP, ASF1B, HDAC5, W5PDU9_SHEEP, LOC106990414, W5PHH3_SHEEP, W5PHI6_SHEEP, W5PHL0_SHEEP, LOC101123670, LOC101108931, W5PNU4_SHEEP, W5PS91_SHEEP, LOC101115753, H2BC21, RBBP7, H2AC21, H2AZ1, H2AZ2, MACROH2A1, HDAC8, H3F3A, W5QFN3_SHEEP, W5QFN7_SHEEP, H4C6, W5QFP4_SHEEP, W5QFP9_SHEEP, LOC101109919, W5QFR6_SHEEP, HIST1H3A, LOC101115410, LOC101105290
Histone H4, and Histone H3/CENP-A: W5NTE3_SHEEP, H2BU1, HAT1, LOC101115386, W5P5A8_SHEEP, ASF1B, W5PDU9_SHEEP, LOC106990414, W5PHH3_SHEEP, W5PHI6_SHEEP, W5PHL0_SHEEP, LOC101123670, LOC101108931, W5PNU4_SHEEP, W5PS91_SHEEP, LOC101115753, H2BC21, RBBP7, H2AC21, W5QFN3_SHEEP, W5QFN7_SHEEP, H4C6, W5QFP4_SHEEP, W5QFP9_SHEEP, LOC101109919, W5QFR6_SHEEP, HIST1H3A, LOC101105290
Histone H4, and Histone H3/CENP-A: H2BU1, HAT1, LOC101115386, W5P5A8_SHEEP, LOC106990414, W5PHH3_SHEEP, LOC101123670, LOC101108931, W5PNU4_SHEEP, W5PS91_SHEEP, LOC101115753, H2BC21, RBBP7, H2AC21, W5QFN3_SHEEP, W5QFN7_SHEEP, H4C6, W5QFP4_SHEEP, W5QFP9_SHEEP, LOC101109919, W5QFR6_SHEEP, HIST1H3A
Histone H4, and Histone H3-T3 phosphorylation involved in chromosome passenger complex localization to kinetochore: H2BU1, HAT1, LOC101115386, W5P5A8_SHEEP, LOC106990414, W5PHH3_SHEEP, LOC101123670, LOC101108931, W5PNU4_SHEEP, LOC101115753, RBBP7, W5QFN3_SHEEP, W5QFN7_SHEEP, H4C6, W5QFP4_SHEEP, HIST1H3A
Mixed, incl. Heat acclimation, and Histone H4: HAT1, LOC106990414, LOC101115753, RBBP7, W5QFN3_SHEEP
Histone H4, and Histone H3-T3 phosphorylation involved in chromosome passenger complex localization to kinetochore: H2BU1, LOC101115386, W5PHH3_SHEEP, LOC101123670, W5PNU4_SHEEP, W5QFN7_SHEEP, HIST1H3A
Histone H2A, C-terminal domain, and Histone deacetylase, glutamine rich N-terminal domain: LOC101115733, HDAC5, H2AZ1, H2AZ2, MACROH2A1, HDAC8
Mixed, incl. SWIRM domain, and Neural fold formation: CMC4, MYSM1, H4C14, CECR2, LOC101118484
